UMP biosynthesis via de novo pathway in Poriferisphaera corsica

Class: Pyrimidine metabolism. Proteins placed by automatic annotation (unreviewed entries).

Sub-pathway: (S)-dihydroorotate from bicarbonate
Step 1 of 3: carbamoyl-phosphate synthase (glutamine-hydrolyzing) (EC 6.3.5.5); glutaminase (EC 3.5.1.2). Genes: carA (KS4_21290, A0A517YV14)
  hydrogencarbonate + L-glutamine + 2 ATP + H2O = carbamoyl phosphate + L-glutamate + 2 ADP + phosphate + 2 H(+) [RHEA:18633]
  L-glutamine + H2O = L-glutamate + NH4(+) [RHEA:15889]
Step 1 of 3: carbamoyl-phosphate synthase (glutamine-hydrolyzing) (EC 6.3.5.5); carbamoyl-phosphate synthase (ammonia) (EC 6.3.4.16). Genes: carB (KS4_07790, A0A517YR88)
  hydrogencarbonate + L-glutamine + 2 ATP + H2O = carbamoyl phosphate + L-glutamate + 2 ADP + phosphate + 2 H(+) [RHEA:18633]
  hydrogencarbonate + NH4(+) + 2 ATP = carbamoyl phosphate + 2 ADP + phosphate + 2 H(+) [RHEA:18029]
Step 2 of 3: aspartate carbamoyltransferase (EC 2.1.3.2). Genes: pyrB (KS4_15660, A0A517YTG1)
  carbamoyl phosphate + L-aspartate = N-carbamoyl-L-aspartate + phosphate + H(+) [RHEA:20013]
Step 3 of 3: dihydroorotase (EC 3.5.2.3). Genes: pyrC (KS4_20090, A0A517YUL9)
  (S)-dihydroorotate + H2O = N-carbamoyl-L-aspartate + H(+) [RHEA:24296]

Sub-pathway: UMP from orotate
Step 1 of 2: orotate phosphoribosyltransferase (EC 2.4.2.10). Genes: pyrE (KS4_30910, A0A517YXR2)
  orotidine 5'-phosphate + diphosphate = orotate + 5-phospho-alpha-D-ribose 1-diphosphate [RHEA:10380]
Step 2 of 2: orotidine-5'-phosphate decarboxylase (EC 4.1.1.23). Genes: pyrF (KS4_13730, A0A517YSW2)
  orotidine 5'-phosphate + H(+) = UMP + CO2 [RHEA:11596]

Not placed at a step:
Other members. Genes: pyrDB_1 (KS4_01440, A0A517YPG3)
